# Valine, leucine and isoleucine biosynthesis - Candidatus Thioglobus sp. NP1
KEGG pathway thin00290
Organism: Candidatus Thioglobus sp. NP1 (Prokaryotes > Bacteria > other Gammaproteobacteria > Thioglobus)
Derived from the reference map by orthology, which does not show that the pathway is active here.
Class: Metabolism > Amino acid metabolism

Valine/isoleucine biosynthesis, pyruvate => valine / 2-oxobutanoate => isoleucine (module M00019, complete in this genome):
(1) Pyruvate => (S)-2-Acetolactate. (S)-2-Acetolactate + CO2 <=> 2 Pyruvate (R00226, EC 2.2.1.6). Catalysed by acetolactate synthase I/II/III large subunit: ilvB (CRN91_06710); acetolactate synthase I/III small subunit: CRN91_06705.
(2) (S)-2-Acetolactate <=> 3-Hydroxy-3-methyl-2-oxobutanoic acid (R05071, EC 1.1.1.86). Catalysed by ketol-acid reductoisomerase: CRN91_06700.
(3) 3-Hydroxy-3-methyl-2-oxobutanoic acid <=> (R)-2,3-Dihydroxy-3-methylbutanoate. (R)-2,3-Dihydroxy-3-methylbutanoate + NADP+ <=> 3-Hydroxy-3-methyl-2-oxobutanoic acid + NADPH + H+ (R04440, EC 1.1.1.86). Catalysed by ketol-acid reductoisomerase: CRN91_06700.
  Alternative to steps 2-3: (S)-2-Acetolactate => (R)-2,3-Dihydroxy-3-methylbutanoate. (R)-2,3-Dihydroxy-3-methylbutanoate + NADP+ <=> (S)-2-Acetolactate + NADPH + H+ (R04439, EC 1.1.1.86). Catalysed by ketol-acid reductoisomerase: CRN91_06700.
(4) (R)-2,3-Dihydroxy-3-methylbutanoate => 3-Methyl-2-oxobutanoic acid. (R)-2,3-Dihydroxy-3-methylbutanoate <=> 3-Methyl-2-oxobutanoic acid + H2O (R04441, EC 4.2.1.9). Catalysed by dihydroxy-acid dehydratase: ilvD (CRN91_06355).
(5) 3-Methyl-2-oxobutanoic acid => L-Valine. L-Valine + 2-Oxoglutarate <=> 3-Methyl-2-oxobutanoic acid + L-Glutamate (R01214, EC 2.6.1.42). Catalysed by branched-chain amino acid aminotransferase: CRN91_05475.
(6) New starting compound: 2-Oxobutanoate => (S)-2-Aceto-2-hydroxybutanoate. Pyruvate + 2-Oxobutanoate <=> (S)-2-Aceto-2-hydroxybutanoate + CO2 (R08648, EC 2.2.1.6). Catalysed by acetolactate synthase I/II/III large subunit: ilvB; acetolactate synthase I/III small subunit: CRN91_06705.
(7) (S)-2-Aceto-2-hydroxybutanoate <=> (R)-3-Hydroxy-3-methyl-2-oxopentanoate (R05069, EC 1.1.1.86). Catalysed by ketol-acid reductoisomerase: CRN91_06700.
(8) (R)-3-Hydroxy-3-methyl-2-oxopentanoate <=> (R)-2,3-Dihydroxy-3-methylpentanoate. (R)-2,3-Dihydroxy-3-methylpentanoate + NADP+ <=> (R)-3-Hydroxy-3-methyl-2-oxopentanoate + NADPH + H+ (R05068, EC 1.1.1.86). Catalysed by ketol-acid reductoisomerase: CRN91_06700.
(9) (R)-2,3-Dihydroxy-3-methylpentanoate => (S)-3-Methyl-2-oxopentanoic acid. (R)-2,3-Dihydroxy-3-methylpentanoate <=> (S)-3-Methyl-2-oxopentanoic acid + H2O (R05070, EC 4.2.1.9). Catalysed by dihydroxy-acid dehydratase: ilvD.
(10) (S)-3-Methyl-2-oxopentanoic acid => L-Isoleucine. L-Isoleucine + 2-Oxoglutarate <=> (S)-3-Methyl-2-oxopentanoic acid + L-Glutamate (R02199, EC 2.6.1.42). Catalysed by branched-chain amino acid aminotransferase: CRN91_05475.

Leucine biosynthesis, 2-oxoisovalerate => 2-oxoisocaproate (module M00432, complete in this genome):
(1) 3-Methyl-2-oxobutanoic acid + Acetyl-CoA => alpha-Isopropylmalate. alpha-Isopropylmalate + CoA <=> Acetyl-CoA + 3-Methyl-2-oxobutanoic acid + H2O (R01213, EC 2.3.3.13). Catalysed by 2-isopropylmalate synthase: CRN91_06690.
(2) alpha-Isopropylmalate <=> (2R,3S)-3-Isopropylmalate. alpha-Isopropylmalate <=> 2-Isopropylmaleate + H2O (R03968, EC 4.2.1.33). Catalysed by 3-isopropylmalate/(R)-2-methylmalate dehydratase large subunit: leuC (CRN91_07320); 3-isopropylmalate/(R)-2-methylmalate dehydratase small subunit: leuD (CRN91_07325). Then: (2R,3S)-3-Isopropylmalate <=> 2-Isopropylmaleate + H2O (R04001, EC 4.2.1.33). Catalysed by 3-isopropylmalate/(R)-2-methylmalate dehydratase large subunit: leuC; 3-isopropylmalate/(R)-2-methylmalate dehydratase small subunit: leuD.
(3) (2R,3S)-3-Isopropylmalate => 4-Methyl-2-oxopentanoate. (2R,3S)-3-Isopropylmalate + NAD+ <=> (2S)-2-Isopropyl-3-oxosuccinate + NADH + H+ (R04426, EC 1.1.1.85). Catalysed by 3-isopropylmalate dehydrogenase: leuB (CRN91_00710). Then: 4-Methyl-2-oxopentanoate + CO2 <=> (2S)-2-Isopropyl-3-oxosuccinate (R01652). Non-enzymatic.

Isoleucine biosynthesis, pyruvate => 2-oxobutanoate (module M00535, partly present):
(1) Pyruvate => (R)-2-Methylmalate. Reaction R07399. No gene is listed for this step.
(2) (R)-2-Methylmalate => 2-Methylmaleate. (R)-2-Methylmalate <=> 2-Methylmaleate + H2O (R03896, EC 4.2.1.35). Catalysed by 3-isopropylmalate/(R)-2-methylmalate dehydratase large subunit: leuC; 3-isopropylmalate/(R)-2-methylmalate dehydratase small subunit: leuD.
(3) 2-Methylmaleate => D-erythro-3-Methylmalate. 2-Methylmaleate + H2O <=> D-erythro-3-Methylmalate (R03898, EC 4.2.1.35). Catalysed by 3-isopropylmalate/(R)-2-methylmalate dehydratase large subunit: leuC; 3-isopropylmalate/(R)-2-methylmalate dehydratase small subunit: leuD.
(4) D-erythro-3-Methylmalate => 2-Oxobutanoate. 2-Oxobutanoate + CO2 + NADH + H+ <=> D-erythro-3-Methylmalate + NAD+ (R00994, EC 1.1.1.85). Catalysed by 3-isopropylmalate dehydrogenase: leuB.

Further reactions:
  L-Threonine => 2-Oxobutanoate. L-Threonine <=> 2-Oxobutanoate + Ammonia (R00996, EC 4.3.1.19). Catalysed by threonine dehydratase: ilvA (CRN91_07060).
  3-Methyl-2-oxobutanoic acid <=> L-Valine. L-Valine + Pyruvate <=> 3-Methyl-2-oxobutanoic acid + L-Alanine (R01215, EC 2.6.1.66). Catalysed by valine--pyruvate aminotransferase: CRN91_02640.
  L-Leucine <=> 4-Methyl-2-oxopentanoate. L-Leucine + 2-Oxoglutarate <=> 4-Methyl-2-oxopentanoate + L-Glutamate (R01090, EC 2.6.1.42). Catalysed by branched-chain amino acid aminotransferase: CRN91_05475.

Modules complete in this genome:
  Valine/isoleucine biosynthesis, pyruvate => valine / 2-oxobutanoate => isoleucine (M00019)
  Isoleucine biosynthesis, threonine => 2-oxobutanoate => isoleucine (M00570)
  Leucine biosynthesis, 2-oxoisovalerate => 2-oxoisocaproate (M00432)
